Ribosome 50S subunit in Chania multitudinisentens RB-25

Genome GCF_000520015.2 (Gammaproteobacteria); 33 of 33 orthologous groups present.

- RplA, Ribosomal protein L1 (COG0081): Z042_RS02530 (WP_024914168.1, 234 aa)
- RplB, Ribosomal protein L2 (COG0090): Z042_RS06005 (WP_024912205.1, 274 aa)
- RplC, Ribosomal protein L3 (COG0087): Z042_RS05990 (WP_024912207.1, 209 aa)
- RplD, Ribosomal protein L4 (COG0088): Z042_RS05995 (WP_004929779.1, 201 aa)
- RplE, Ribosomal protein L5 (COG0094): Z042_RS06050 (WP_004929756.1, 179 aa)
- RplF, Ribosomal protein L6P/L9E (COG0097): Z042_RS06065 (WP_024912199.1, 177 aa)
- RplI, Ribosomal protein L9 (COG0359): Z042_RS01110 (WP_024912419.1, 150 aa)
- RplJ, Ribosomal protein L10 (COG0244): Z042_RS02525 (WP_023490705.1, 165 aa)
- RplK, Ribosomal protein L11 (COG0080): Z042_RS02535 (WP_024914169.1, 142 aa)
- RplL, Ribosomal protein L7/L12 (COG0222): Z042_RS02520 (WP_024914167.1, 121 aa)
- RplM, Ribosomal protein L13 (COG0102): Z042_RS06905 (WP_024911113.1, 142 aa)
- RplN, Ribosomal protein L14 (COG0093): Z042_RS06040 (WP_000613954.1, 123 aa)
- RplO, Ribosomal protein L15 (COG0200): Z042_RS06085 (WP_024912197.1, 144 aa)
- RplP, Ribosomal protein L16/L10AE (COG0197): Z042_RS06025 (WP_023489871.1, 136 aa)
- RplQ, Ribosomal protein L17 (COG0203): Z042_RS06115 (WP_004929726.1, 129 aa)
- RplR, Ribosomal protein L18 (COG0256): Z042_RS06070 (WP_024912198.1, 117 aa)
- RplS, Ribosomal protein L19 (COG0335): Z042_RS22465 (WP_024910476.1, 118 aa)
- RplT, Ribosomal protein L20 (COG0292): Z042_RS16820 (WP_004931417.1, 118 aa)
- RplU, Ribosomal protein L21 (COG0261): Z042_RS00990 (WP_004955927.1, 103 aa)
- RplV, Ribosomal protein L22 (COG0091): Z042_RS06015 (WP_024912204.1, 110 aa)
- RplW, Ribosomal protein L23 (COG0089): Z042_RS06000 (WP_024912206.1, 100 aa)
- RplX, Ribosomal protein L24 (COG0198): Z042_RS06045 (WP_024912202.1, 104 aa)
- RplY, Ribosomal protein L25 (general stress protein Ctc) (COG1825): Z042_RS25655 (WP_024911368.1, 94 aa)
- RpmA, Ribosomal protein L27 (COG0211): Z042_RS00985 (WP_004933559.1, 85 aa)
- RpmB, Ribosomal protein L28 (COG0227): Z042_RS04475 (WP_004931195.1, 78 aa)
- RpmC, Ribosomal protein L29 (COG0255): Z042_RS06030 (WP_024912203.1, 63 aa)
- RpmD, Ribosomal protein L30/L7E (COG1841): Z042_RS06080 (WP_004956161.1, 59 aa)
- RpmE, Ribosomal protein L31 (COG0254): Z042_RS04770 (WP_024913975.1, 71 aa), Z042_RS21635 (WP_024913902.1, 85 aa)
- RpmF, Ribosomal protein L32 (COG0333): Z042_RS17385 (WP_004943042.1, 55 aa)
- RpmG, Ribosomal protein L33 (COG0267): Z042_RS04480 (WP_002208990.1, 55 aa)
- RpmH, Ribosomal protein L34 (COG0230): Z042_RS24755 (WP_004093983.1, 46 aa)
- RpmI, Ribosomal protein L35 (COG0291): Z042_RS16825 (WP_004931418.1, 65 aa)
- RpmJ, Ribosomal protein L36 (COG0257): Z042_RS21640 (WP_024913901.1, 46 aa), Z042_RS24830 (WP_071882795.1, 38 aa)
